AGORA2 Morganella morganii FDAARGOS 63: Urea cycle
Organism: Morganella morganii FDAARGOS 63
6 reactions and 6 genes.
Reactions are grouped by the subsystem they have in other AGORA2 strains.

- Acetyl-CoA + L-glutamate → N-acetyl-L-glutamate(2-) + CoA + H+ in the cytoplasm. N-acetylglutamate synthase (EC 2.3.1.1), encoded by Morganella_morganii_FDAARGOS_63__.RAST.CDS.1616.
- N(2)-acetyl-L-ornithine + H2O ⇌ Acetate + Ornithine in the cytoplasm. Acetylornithine deacetylase, reversible (EC 3.5.1.14, 3.5.1.16), encoded by Morganella_morganii_FDAARGOS_63__.RAST.CDS.1211.
- Carbamoyl phosphate + Ornithine ⇌ L-citrulline + H+ + phosphate in the cytoplasm. ornithine carbamoyltransferase (EC 2.1.3.3), encoded by Morganella_morganii_FDAARGOS_63__.RAST.CDS.688.
- H+ + Ornithine → CO2 + Putrescine in the cytoplasm. Ornithine Decarboxylase (EC 4.1.1.17), encoded by Morganella_morganii_FDAARGOS_63__.RAST.CDS.2369 or Morganella_morganii_FDAARGOS_63__.RAST.CDS.3803.
- 2-acetamido-5-oxopentanoate + NADP+ + phosphate ⇌ N-acetyl-L-gamma-glutamyl phosphate(3-) + H+ + NADPH in the cytoplasm. N-acetyl-g-glutamyl-phosphate reductase (EC 1.2.1.38), encoded by Morganella_morganii_FDAARGOS_63__.RAST.CDS.1212.
- L-Glutamate 5-semialdehyde → 1-Pyrroline-5-carboxylate + H2O + H+ in the cytoplasm. L-Glutamate 5-Semialdehyde Dehydratase (Spontaneous), no gene assigned.